EMBL GEMs Marinobacter excellens HL 55: genome-scale metabolic model of Marinobacter excellens HL 55
Built automatically with CarveMe from the RefSeq genome (Machado et al. 2018, PMID 30192979).

The model has 1551 reactions, 1113 metabolites and 789 genes. Metabolites by compartment: cytosol 792, periplasm 191, extracellular space 130.
The model file names no subsystems; reactions are grouped by the subsystem or pathway that their identifiers have in BiGG, VMH, KEGG or MetaCyc, so a group may be only a fragment of its pathway.

Subsystems (reactions, genes):
- Glycerophospholipid metabolism: 149, 23
- Exchange and demand reactions: 133, 0
- Cofactor and Prosthetic Group Biosynthesis: 130, 124
- Cell Envelope Biosynthesis: 118, 42
- Transport, Inner Membrane: 116, 44
- Nucleotide Salvage Pathway: 80, 52
- Transport, Outer Membrane Porin: 71, 4
- Membrane Lipid Metabolism: 51, 27
- Alternate Carbon Metabolism: 50, 50
- Transport: 47, 56
- Arginine and proline metabolism: 33, 32
- Inorganic Ion Transport and Metabolism: 30, 24
- Transport, extracellular: 27, 24
- PHAs Metabolism: 24, 2
- Murein Recycling: 24, 17
- Transport, Outer Membrane: 23, 10
- Oxidative Phosphorylation: 23, 43
- Valine, leucine, and isoleucine metabolism: 21, 19
- Purine and Pyrimidine Biosynthesis: 20, 22
- Glycolysis / Gluconeogenesis: 20, 25
- Methionine Metabolism: 19, 14
- Reactions with no subsystem: 19, 14
- Tyrosine, Tryptophan, and Phenylalanine Metabolism: 19, 24
- Aromatic Compounds Degradation, Toluene Pathway: 17, 9
- Lysine metabolism: 16, 7
- Citric Acid Cycle: 13, 18
- Pyruvate metabolism: 12, 14
- Murein Biosynthesis: 12, 8
- Cysteine Metabolism: 11, 16
- Threonine and Lysine Metabolism: 11, 16
- Pentose phosphate pathway: 11, 9
- Lipopolysaccharide Biosynthesis / Recycling: 11, 12
- Histidine metabolism: 10, 12
- Glycine and Serine Metabolism: 9, 11
- Folate Metabolism: 9, 6
- Alanine and Aspartate Metabolism: 8, 11
- Nitrogen metabolism: 7, 6
- Valine, leucine and isoleucine degradation: 7, 6
- Anaplerotic Reactions: 7, 7
- Vitamins and Cofactor Biosynthesis: 6, 3
- Lipids: 5, 1
- Energy Metabolism: 5, 2
- Amino acids and related molecules: 5, 3
- Glutamate metabolism: 5, 7
- Methylglyoxal Metabolism: 4, 6
- NAD Metabolism: 4, 2
- Aromatic Compounds Degradation, B Ketoadipate pathway: 3, 0
- Fatty Acid Degradation: 3, 5
- TCA cycle: 3, 4
- Other Amino Acid Metabolism: 3, 4
- Nucleotides: 3, 3
- Folate biosynthesis: 3, 2
- Fatty acid activation: 3, 4
- Central Metabolism: 3, 3
- Carbohydrates and related molecules: 3, 2
- Glyoxylate and dicarboxylate metabolism: 3, 5
- Glycine, serine, alanine, and threonine metabolism: 3, 2
- Glycine, serine and threonine metabolism: 3, 5
- Propanoate metabolism: 2, 3
- Sulfur metabolism: 2, 1
- Alternate Carbon and Nitrogen source, Amines and Polyamines Metabolism: 2, 0
- Transport, ABC system: 2, 5
- Purine metabolism: 2, 0
- Fatty Acid Metabolism: 2, 2
- Riboflavin metabolism: 2, 4
- Wood Ljungadhl Pathway: 2, 2
- Phosphate and sulfur: 2, 1
- Galactose metabolism: 2, 0
- Biomass and maintenance functions: 2, 3
- Amino Acid Metabolism: 2, 2
- Gluconeogenesis: 2, 2
- Respiration: 2, 2
- Ubiquinone and other terpenoid-quinone biosynthesis: 1, 1
- Benzoate degradation: 1, 1
- Aminosugars metabolism: 1, 0
- Nucleotides and nucleic acids: 1, 0
- Transport of unknown mechanism: 1, 0
- IMP Biosynthesis: 1, 2
- Glycerolipid metabolism: 1, 1
- Redox Metabolism: 1, 1
- Cellulose Metabolism: 1, 1
- Pyrimidine metabolism: 1, 1
- Fructose and mannose metabolism: 1, 0
- Membrane bioenergetics: 1, 1
- Glyoxylate Metabolism: 1, 1
- Glutathione metabolism: 1, 2
- Butanoate metabolism: 1, 1
- Tyrosine metabolism: 1, 1
- Terpenoid backbone biosynthesis: 1, 1
- Channel-type facilitator: 1, 6
- Anaplerotic Pathway: 1, 0
- Starch and sucrose metabolism: 1, 1
- Nucleotide Metabolism: 1, 1
- Polyprenyl Metabolism: 1, 1
- Inositol phosphate metabolism: 1, 0
- Other: 1, 0
- Aromatic Acid Breakdown: 1, 1
- Vitamin B6 metabolism: 1, 2
- Pyridoxine Metabolism: 1, 1
- Alternate Carbon source: 1, 0
- Glycogen and sucrose metabolism: 1, 1
- Oxidoreduction of electron transfer metabolites: 1, 1
- SUCC transport: 1, 1
- Lipopolysaccharide biosynthesis: 1, 1
- Cofactor and Prosthetic Group Metabolism: 1, 3
- Thiamine metabolism: 1, 1
- Tryptophan metabolism: 1, 1

Biomass reaction Biomass reaction: 0.000215957 10-Formyltetrahydrofolate + 0.497466 L-Alanine + 0.000215957 S-Adenosyl-L-methionine + 0.286451 L-Arginine + 0.233442 L-Asparagine + 0.233442 L-Aspartate + 52.4155 ATP + 0.00504062 Calcium + 0.00504062 Chloride + 0.000557809 Coenzyme A + 9.68419e-05 Co2+ + 0.129292 CTP + 0.000686609 Cu2+ + 0.0886878 L-Cysteine + 0.0253397 DATP + 0.0261638 DCTP + 0.0261638 DGTP + 0.0253397 DTTP + 0.000215957 Flavin adenine dinucleotide oxidized + 0.00650293 Fe2+ + 0.00756142 Fe3+ + 0.254849 L-Glutamine + 0.254849 L-Glutamate + 0.59329 Glycine + 0.208303 GTP + 47.0666 H2O + 0.0917461 L-Histidine + 0.281354 L-Isoleucine + 0.189029 Potassium + 0.436303 L-Leucine + 0.332324 L-Lysine + 0.148832 L-Methionine + 0.00840103 Magnesium + 0.000215957 5,10-Methylenetetrahydrofolate + 0.000669178 Mn2+ + 9.68419e-05 Menaquinol 8 + 0.00177318 Nicotinamide adenine dinucleotide + 0.000432883 Nicotinamide adenine dinucleotide phosphate + 0.179414 L-Phenylalanine + 0.214074 L-Proline + 0.000215957 Pyridoxal 5'-phosphate + 0.000215957 Riboflavin + 0.208977 L-Serine + 0.004201 Sulfate + 0.000215957 5,6,7,8-Tetrahydrofolate + 0.000215957 Thiamine diphosphate + 0.245675 L-Threonine + 0.0550478 L-Tryptophan + 0.133541 L-Tyrosine + 0.0968419 Undecaprenyl-diphospho-N-acetylmuramoyl-(N-acetylglucosamine)-L-ala-D-glu-meso-2,6-diaminopimeloyl-D-ala-D-ala + 0.139553 UTP + 0.409798 L-Valine + 0.000330231 Zinc => 52.2462 ADP + 52.2462 H+ + 52.242 Phosphate + 0.749462 Diphosphate